Carbohydrate-active enzymes of one genome, by CAZy family (locus or protein name [GenBank protein]).
Glycoside Hydrolases (GH) in 71 proteins; GlycosylTransferases (GT) in 44 proteins; Polysaccharide Lyases (PL) in 5 proteins; Carbohydrate Esterases (CE) in 3 proteins; Carbohydrate-Binding Modules (CBM) in 8 proteins

GH1 (9): NCTC12124_03637 (Bglh_2) (fragment) [VDZ90334.1]; NCTC12124_04522 (Bglh_3) [VDZ91181.1]; NCTC12124_03154 (Bglh_1) [VDZ89880.1]; NCTC12124_00046 (Gmud_1) [VDZ86897.1]; NCTC12124_03396 (Bgla_1) [VDZ90112.1]; NCTC12124_03793 (Bgla_3) [VDZ90482.1]; NCTC12124_03745 (Gmud_2) [VDZ90435.1]; NCTC12124_01384 (BglC) [VDZ88159.1]; NCTC12124_03636 (Bgla_2) (fragment) [VDZ90333.1]
GH2 (2): NCTC12124_01007 (Lacz_2) (fragment) [VDZ87803.1]; NCTC12124_01008 (Lacz_3) (fragment) [VDZ87804.1]
GH3 (2): NCTC12124_01731 (NagZ) [VDZ88496.1]; NCTC12124_03145 (BglX) [VDZ89871.1]
GH4 (3): NCTC12124_03424 (MalH) (fragment) [VDZ90139.1]; NCTC12124_00022 (AglB) [VDZ86874.1]; NCTC12124_01842 (ChbF) [VDZ88606.1]
GH8 (2): NCTC12124_04470 (BcsZ) (fragment) [VDZ91135.1]; NCTC12124_04479 [VDZ91144.1]
GH13 (8): NCTC12124_04369 (Glgb_1) (fragment) [VDZ91037.1]; NCTC12124_02888 (AmyA) [VDZ89626.1]; NCTC12124_00509 (Trea_1) (fragment) [VDZ87332.1]; NCTC12124_00185 (Mals_1) [VDZ87032.1]; NCTC12124_02529 (AmS) (fragment) [VDZ89283.1]; NCTC12124_00932 (Malz_2) [VDZ87730.1]; NCTC12124_00508 (MalL) (fragment) [VDZ87331.1]; NCTC12124_02530 (GtfA) (fragment) [VDZ89284.1]
GH18 (1): NCTC12124_01828 (ChiA) (fragment) [VDZ88592.1]
GH20 (2): NCTC12124_00515 (fragment) [VDZ87337.1]; NCTC12124_00516 (fragment) [VDZ87338.1]
GH23 (4): NCTC12124_03456 (MltF) [VDZ90168.1]; NCTC12124_03842 (MltC) [VDZ90530.1]; NCTC12124_02684 (EmtA) [VDZ89430.1]; NCTC12124_00626 (SlT) [VDZ87441.1]
GH23+CBM50+CBM50 (1): NCTC12124_00843 (MltD) [VDZ87643.1]
GH24 (3): NCTC12124_02416 [VDZ89172.1]; NCTC12124_03084 [VDZ89811.1]; NCTC12124_04435 [VDZ91101.1]
GH28 (1): NCTC12124_02395 (PehA) [VDZ89151.1]
GH29 (2): NCTC12124_02892 (fragment) [VDZ89630.1]; NCTC12124_02891 (fragment) [VDZ89629.1]
GH31 (3): NCTC12124_00103 (Yici_1) [VDZ86950.1]; NCTC12124_04688 (YihQ) [VDZ91330.1]; NCTC12124_01392 (Yici_3) [VDZ88167.1]
GH32 (3): NCTC12124_02269 (CscA) [VDZ89026.1]; NCTC12124_02233 (ScrB) [VDZ88990.1]; NCTC12124_02272 (LevB) [VDZ89029.1]
GH36 (1): NCTC12124_04665 (RafA) [VDZ91308.1]
GH37 (2): NCTC12124_04449 (TreF) [VDZ91115.1]; NCTC12124_02680 (Trea_2) [VDZ89426.1]
GH43 (1): NCTC12124_00740 [VDZ87549.1]
GH43+CBM91 (1): NCTC12124_03406 (XynB) [VDZ90122.1]
GH65 (1): NCTC12124_02519 (Kojp_1) [VDZ89273.1]
GH73 (2): NCTC12124_01698 (FlgJ) [VDZ88465.1]; NCTC12124_00188 (Bax_2) (fragment) [VDZ87035.1]
GH77 (1): NCTC12124_04357 (Malq_1) [VDZ91025.1]
GH88 (1): NCTC12124_03913 (UgL) (fragment) [VDZ90600.1]
GH102 (1): NCTC12124_03717 (MltA) [VDZ90412.1]
GH103 (1): NCTC12124_03625 (MltB) [VDZ90322.1]
GH104 (1): NCTC12124_00995 [VDZ87791.1]
GH105 (2): NCTC12124_02785 (Yesr_1) (fragment) [VDZ89527.1]; NCTC12124_02786 (Yesr_2) (fragment) [VDZ89528.1]
GH144 (1): NCTC12124_02893 (fragment) [VDZ89631.1]
GH154 (1): NCTC12124_03915 [VDZ90602.1]
GH186 (2): NCTC12124_01667 (MdoG) [VDZ88434.1]; NCTC12124_02172 (MdoD) [VDZ88930.1]
GHnc (4): NCTC12124_00026 [VDZ86878.1]; NCTC12124_00225 [VDZ87069.1]; NCTC12124_01401 [VDZ88175.1]; NCTC12124_01720 (YceG) [VDZ88485.1]
GT2 (12): NCTC12124_02405 (YfdH) [VDZ89161.1]; NCTC12124_03018 [VDZ89748.1]; NCTC12124_02993 [VDZ89724.1]; NCTC12124_03022 (KfoC) [VDZ89752.1]; NCTC12124_00136 [VDZ86983.1]; NCTC12124_04483 (AcsaB) [VDZ91148.1]; NCTC12124_00151 [VDZ86998.1]; NCTC12124_04473 (BcsA) [VDZ91138.1]; NCTC12124_00140 (HyaD) [VDZ86987.1]; NCTC12124_01668 (MdoH) [VDZ88435.1]; NCTC12124_02346 (ArnC) [VDZ89102.1]; NCTC12124_02932 [VDZ89669.1]
GT4 (6): NCTC12124_03004 (Pimb_3) [VDZ89734.1]; NCTC12124_02991 (fragment) [VDZ89722.1]; NCTC12124_00142 (Pimb_1) [VDZ86989.1]; NCTC12124_02990 (Pimb_2) (fragment) [VDZ89721.1]; NCTC12124_00143 (RfaG) [VDZ86990.1]; NCTC12124_03013 [VDZ89743.1]
GT5 (1): NCTC12124_04366 (GlgA) [VDZ91034.1]
GT9 (4): NCTC12124_00146 (Rfaf_1) (fragment) [VDZ86993.1]; NCTC12124_00147 (Rfaf_2) (fragment) [VDZ86994.1]; NCTC12124_00145 (RfaC) [VDZ86992.1]; NCTC12124_00144 (RfaQ) [VDZ86991.1]
GT19 (1): NCTC12124_00812 (LpxB) [VDZ87619.1]
GT20 (2): NCTC12124_02823 (Otsa_2) (fragment) [VDZ89565.1]; NCTC12124_02822 (Otsa_1) (fragment) [VDZ89564.1]
GT26 (1): NCTC12124_04559 (TagA) [VDZ91212.1]
GT28 (2): NCTC12124_00716 (Murg_1) (fragment) [VDZ87526.1]; NCTC12124_00717 (Murg_2) (fragment) [VDZ87527.1]
GT30 (1): NCTC12124_00137 (WaaA) [VDZ86984.1]
GT35 (2): NCTC12124_04359 (Malp_1) (fragment) [VDZ91027.1]; NCTC12124_04365 (Malp_2) [VDZ91033.1]
GT41 (1): NCTC12124_02881 [VDZ89619.1]
GT51 (4): NCTC12124_04332 (MrcA) [VDZ91000.1]; NCTC12124_03420 (PonA) [VDZ90135.1]; NCTC12124_04144 (MtgA) [VDZ90821.1]; NCTC12124_00777 (MrcB) [VDZ87585.1]
GT56 (1): NCTC12124_04561 (WecF) [VDZ91214.1]
GT83 (1): NCTC12124_02343 (ArnT) [VDZ89099.1]
GT119 (2): NCTC12124_00715 (FtsW) [VDZ87525.1]; NCTC12124_01226 (MrdB) [VDZ88015.1]
GT120 (1): NCTC12124_04560 (WzyE) [VDZ91213.1]
GT122 (1): NCTC12124_02992 [VDZ89723.1]
GTnc (1): NCTC12124_03020 [VDZ89750.1]
PL2 (1): NCTC12124_00553 [VDZ87372.1]
PL5 (1): NCTC12124_02289 (AlgL) (fragment) [VDZ89046.1]
PL9 (1): NCTC12124_04740 (PelX) [VDZ91375.1]
PL22 (2): NCTC12124_03763 [VDZ90453.1]; NCTC12124_03757 [VDZ90447.1]
CE8 (1): NCTC12124_01331 (YbhC) (fragment) [VDZ88107.1]
CE9 (1): NCTC12124_01256 (NagA) [VDZ88037.1]
CE11 (1): NCTC12124_00724 (LpxC) [VDZ87534.1]
CBM34 (1): NCTC12124_00931 (Malz_1) (fragment) [VDZ87729.1]
CBM48+GH13 (2): NCTC12124_04370 (Glgb_2) (fragment) [VDZ91038.1]; NCTC12124_04368 (GlgX) [VDZ91036.1]
CBM50 (3): NCTC12124_03661 (Nlpd_1) [VDZ90358.1]; NCTC12124_02767 (LytM) [VDZ89509.1]; NCTC12124_03779 (Nlpd_2) [VDZ90468.1]

Together, these records describe Lelliottia amnigena NCTC12124.